Organism: Solanum tuberosum
Source: MapMan bin assignment (Mercator4 v7, UniTato)

Asymmetric cell division (6):
Soltu.DM.01G006350 Soltu.DM.02G012530 Soltu.DM.03G028910 Soltu.DM.06G029350 Soltu.DM.09G022670 Soltu.DM.11G024770

Stomatal patterning (14):
PGSC0003DMG400020111, Soltu.DM.03G016170, Soltu.DM.03G018120, Soltu.DM.03G022880, Soltu.DM.03G030560, Soltu.DM.06G023730, Soltu.DM.06G025260, Soltu.DM.08G012010, Soltu.DM.08G027980, Soltu.DM.09G016430, Soltu.DM.10G003470, Soltu.DM.12G004590, Soltu.DM.12G010960, Soltu.DM.12G024420

Guard cell (12):
Soltu.DM.01G024030, Soltu.DM.04G004510, Sotub04g025420, Soltu.DM.12G025490, Soltu.DM.03G032550, Soltu.DM.05G006220, Soltu.DM.06G024810, Soltu.DM.05G023840, Soltu.DM.09G028830, Soltu.DM.02G024320, Soltu.DM.04G001010, Soltu.DM.11G002690

4 (2):
Soltu.DM.06G034120, Soltu.DM.09G018920

MapMan bin: Plant organogenesis > leaf formation > stomata
Identifier: 29.1.3
Parent bin: Plant organogenesis > leaf formation
Child terms with annotated genes: Plant organogenesis > leaf formation > stomata > asymmetric cell division (6); Plant organogenesis > leaf formation > stomata > stomatal patterning (14); Plant organogenesis > leaf formation > stomata > guard cell formation (12); 29 > 1 > 3 > 4 (2)
